Pathway: Galactose metabolism - Babesia duncani
KEGG pathway bdw00052
Organism: Babesia duncani (Eukaryotes > Protists > Alveolates > Apicomplexans)
Derived from the reference map by orthology, which does not show that the pathway is active here.
Only part of this genome's gene assignments is listed here.
Class: Metabolism > Carbohydrate metabolism

Reactions:
  alpha-D-Glucose <=> alpha-D-Glucose 6-phosphate. ATP + alpha-D-Glucose <=> ADP + alpha-D-Glucose 6-phosphate (R01786, EC 2.7.1.1). Catalysed by hexokinase: BdWA1_000033 (94334331).
